Sucrose metabolism in Thermoanaerobacter thermocopriae

Class: Glycan biosynthesis. Proteins placed by automatic annotation (unreviewed entries).

Other members. Genes: Thit_1689 (D3T3Y5), Thit_2104 (D3T536), Thit_2107 (D3T537)
